Cobalamine/B12 biosynthesis in Methanolobus zinderi DSM 21339

Genome GCF_013388255.1 (Euryarchaeota); 18 of 24 orthologous groups present.

- CysG, Uroporphyrinogen-III C-methyltransferase (COG0007; EC 2.1.1.107): HWN40_RS09170 (WP_176965451.1, 256 aa)
- CobF, Precorrin-2 methylase (COG2243; EC 2.1.1.130): HWN40_RS12090 (WP_176965972.1, 203 aa)
- CobJ, Precorrin-3B methylase (COG1010; EC 2.1.1.131): HWN40_RS12110 (WP_176965976.1, 263 aa)
- CobM, Precorrin-4 methylase (COG2875; EC 2.1.1.133;EC 2.1.1.271): HWN40_RS12095 (WP_176965973.1, 247 aa)
- CobL, Precorrin-6B methylase 1 (COG2241; EC 2.1.1.132): HWN40_RS11710 (WP_176965902.1, 193 aa)
- CobL, Precorrin-6B methylase 2 (COG2242; EC 2.1.1.132): HWN40_RS12085 (WP_176965971.1, 189 aa)
- CobH, Precorrin-8X methylmutase CbiC/CobH (COG2082; EC 5.4.99.61): HWN40_RS12115 (WP_176965977.1, 239 aa)
- CobB, Cobyrinic acid a,c-diamide synthase (COG1797; EC 6.3.5.9;EC6.3.5.11): HWN40_RS03745 (WP_176964498.1, 487 aa), HWN40_RS10670 (WP_176965714.1, 439 aa)
- CobN, Cobalamin biosynthesis protein CobN, Mg-chelatase (COG1429; EC 6.6.1.2): HWN40_RS03640 (WP_246275965.1, 1604 aa)
- CobQ, Cobyric acid synthase (COG1492; EC 6.3.5.10): HWN40_RS12080 (WP_176965970.1, 494 aa)
- CbiB, Cobalamin biosynthesis protein CobD/CbiB (COG1270; EC 6.3.1.10): HWN40_RS06135 (WP_176964912.1, 331 aa)
- CobY, GTP:adenosylcobinamide-phosphate guanylyltransferase (COG2266; EC 2.7.7.62): HWN40_RS06150 (WP_176964914.1, 215 aa)
- CobS, Cobalamin synthase CobS (adenosylcobinamide-GDP ribazoletransferase) (COG0368; EC 2.7.8.26): HWN40_RS06145 (WP_176964913.1, 275 aa)
- SirB, Sirohydrochlorin ferrochelatase (COG2138; EC 4.99.1.3): HWN40_RS08895 (WP_176965403.1, 131 aa)
- CbiG, Cobalt-precorrin 5A hydrolase (COG2073; EC 3.7.1.12): HWN40_RS12100 (WP_176965974.1, 150 aa), HWN40_RS12105 (WP_176965975.1, 117 aa)
- CbiD, Cobalt-precorrin-5B methyltransferase (COG1903; EC 2.1.1.195): HWN40_RS11705 (WP_176965901.1, 338 aa)
- CobT, NaMN:DMB phosphoribosyltransferase (COG2038; EC 2.4.2.21): HWN40_RS09115 (WP_176965442.1, 358 aa)
- CbiZ, Adenosylcobinamide hydrolase (COG1865; EC 3.5.1.90): HWN40_RS12760 (WP_246275925.1, 395 aa)
Not found in this genome: CobK (COG2099), CobT2 (COG4547), BtuR (COG2109), PduO (COG2096), CobU (COG2087), CbiK (COG4822)
